Organism: Carica papaya
Source: MapMan bin assignment (PLAZA 5.0)

Component EAF1 (1):
Cpa.g.sc8.144

Component TRA1 (2):
Cpa.g.sc6.249, Cpa.g.sc6.250

MapMan bin: Chromatin organisation > post-translational histone modification > histone acetylation > NuA4 histone acetyltransferase complex > assembly platform
Identifier: 12.3.1.1.2
Parent bin: Chromatin organisation > post-translational histone modification > histone acetylation > NuA4 histone acetyltransferase complex
Child terms with annotated genes: Chromatin organisation > post-translational histone modification > histone acetylation > NuA4 histone acetyltransferase complex > assembly platform > platform component EAF1 (1); Chromatin organisation > post-translational histone modification > histone acetylation > NuA4 histone acetyltransferase complex > assembly platform > assembly platform component TRA1 (2)
